Glutamine biosynthesis in Aquirhabdus parva HYN0046

Genome GCF_003351745.1 (Gammaproteobacteria); 5 of 6 orthologous groups present.

- GlnA, Glutamine synthetase (COG0174; EC 6.3.1.2): HYN46_RS05780 (WP_114898495.1, 469 aa)
  L-glutamate + NH4(+) + ATP = L-glutamine + ADP + phosphate + H(+)
- GltB1, Glutamate synthase domain 1 (COG0067; EC 1.4.1.13): HYN46_RS03060 (WP_228254871.1, 1505 aa)
  2 L-glutamate + NADP(+) = L-glutamine + 2-oxoglutarate + NADPH + H(+)
- GltB2, Glutamate synthase domain 2 (COG0069; EC 1.4.1.13): HYN46_RS03060 (WP_228254871.1, 1505 aa), HYN46_RS07175 (WP_114898737.1, 568 aa)
  2 L-glutamate + NADP(+) = L-glutamine + 2-oxoglutarate + NADPH + H(+)
- GltB3, Glutamate synthase domain 3 (COG0070; EC 1.4.1.13): HYN46_RS03060 (WP_228254871.1, 1505 aa)
  2 L-glutamate + NADP(+) = L-glutamine + 2-oxoglutarate + NADPH + H(+)
- GltD, NADPH-dependent glutamate synthase small chain (COG0493; EC 1.4.1.13): HYN46_RS03065 (WP_114898048.1, 473 aa), HYN46_RS04095 (WP_114898219.1, 673 aa), HYN46_RS07140 (WP_114900669.1, 676 aa), HYN46_RS08125 (WP_114900681.1, 676 aa)
  2 L-glutamate + NADP(+) = L-glutamine + 2-oxoglutarate + NADPH + H(+)
Not found in this genome: GdhA (COG0334)
